A/V-type ATP synthase in Lachnoclostridium phytofermentans ISDg

Genome GCF_000018685.1 (Clostridia); 7 of 8 orthologous groups present.

- NtpA, Archaeal/vacuolar-type H+-ATPase catalytic subunit A/Vma1 (COG1155; EC 7.1.2.2): CPHY_RS15930 (WP_012201080.1, 589 aa), CPHY_RS17860 (WP_012201443.1, 588 aa)
- NtpB, Archaeal/vacuolar-type H+-ATPase subunit B/Vma2 (COG1156; EC 7.1.2.2): CPHY_RS15925 (WP_012201079.1, 460 aa), CPHY_RS17855 (WP_012201442.1, 461 aa)
- NtpI, Archaeal/vacuolar-type H+-ATPase subunit I/STV1 (COG1269; EC 7.1.2.2): CPHY_RS15955 (WP_012201085.1, 676 aa), CPHY_RS17880 (WP_012201447.1, 632 aa)
- NtpE, Archaeal/vacuolar-type H+-ATPase subunit E/Vma4 (COG1390; EC 7.1.2.2): CPHY_RS15945 (WP_012201083.1, 204 aa), CPHY_RS17865 (WP_012201444.1, 195 aa)
- NtpD, Archaeal/vacuolar-type H+-ATPase subunit D/Vma8 (COG1394; EC 7.1.2.2): CPHY_RS15920 (WP_012201078.1, 220 aa), CPHY_RS17850 (WP_012201441.1, 212 aa)
- NtpF, Archaeal/vacuolar-type H+-ATPase subunit F/Vma7 (COG1436; EC 7.1.2.2): CPHY_RS15935 (WP_012201081.1, 111 aa), CPHY_RS17870 (WP_012201445.1, 102 aa)
- NtpC, Archaeal/vacuolar-type H+-ATPase subunit C/Vma6 (COG1527; EC 7.1.2.2): CPHY_RS15940 (WP_012201082.1, 326 aa), CPHY_RS17885 (WP_012201448.1, 346 aa)
Not found in this genome: NtpH (COG2811)
